Organism: Chondrus crispus
Source: MapMan bin assignment (Mercator4 X4, Ensembl Plants 39)

Genes assigned to this bin (2):
- CHC_T00009258001 (nucleoside-diphosphate kinase)
- CHC_T00009233001 (nucleoside-diphosphate kinase)

MapMan bin: Nucleotide metabolism > deoxynucleotide metabolism > nucleoside diphosphate kinase
Identifier: 6.3.3
Parent bin: Nucleotide metabolism > deoxynucleotide metabolism
